A KEGG organism pathway
Organism: Bombus pyrosoma (Eukaryotes > Animals > Insects > Hymenoptera)
Genes are placed on KEGG's reference pathway by orthology. The organism may not use every step.

Reaction sequence 1
(1) Uracil <=> 5,6-Dihydrouracil. 5,6-Dihydrouracil + NADP+ <=> Uracil + NADPH + H+ (R00978, EC 1.3.1.2). Catalysed by dihydropyrimidine dehydrogenase (NADP+): su(r) (122571955).
(2) 5,6-Dihydrouracil <=> 3-Ureidopropionate. 5,6-Dihydrouracil + H2O <=> 3-Ureidopropionate (R02269, EC 3.5.2.2). Catalysed by dihydropyrimidinase: CRMP (122576420).
(3) 3-Ureidopropionate => beta-Alanine. 3-Ureidopropionate + H2O <=> beta-Alanine + CO2 + Ammonia (R00905, EC 3.5.1.6). Catalysed by beta-ureidopropionase: pyd3 (122576723).
(4) New starting compound: Thymine <=> (R)-5,6-Dihydrothymine. (R)-5,6-Dihydrothymine + NADP+ <=> Thymine + NADPH + H+ (R01415, EC 1.3.1.2). Catalysed by dihydropyrimidine dehydrogenase (NADP+): su(r).
(5) (R)-5,6-Dihydrothymine <=> (R)-3-Ureidoisobutyrate. (R)-5,6-Dihydrothymine + H2O <=> (R)-3-Ureidoisobutyrate (R03055, EC 3.5.2.2). Catalysed by dihydropyrimidinase: CRMP.
(6) (R)-3-Ureidoisobutyrate => (R)-3-Amino-2-methylpropanoate. (R)-3-Ureidoisobutyrate + H2O <=> (R)-3-Amino-2-methylpropanoate + CO2 + Ammonia (R04666, EC 3.5.1.6). Catalysed by beta-ureidopropionase: pyd3.

Reaction sequence 2
(1) UMP <=> UDP. ATP + UMP <=> ADP + UDP (R00158, EC 2.7.4.14). Catalysed by UMP-CMP kinase: Dak1 (122568733).
(2) UDP <=> UTP. ATP + UDP <=> ADP + UTP (R00156, EC 2.7.4.6). Catalysed by nucleoside-diphosphate kinase: 122565663, awd (122569546), nmdyn-D7 (122572154).
(3) UTP => CTP. ATP + UTP + Ammonia <=> ADP + Orthophosphate + CTP (R00571, EC 6.3.4.2). Catalysed by CTP synthase: Ctps (122570279). Alternatively: ATP + UTP + L-Glutamine + H2O <=> ADP + Orthophosphate + CTP + L-Glutamate (R00573, EC 6.3.4.2). Catalysed by CTP synthase: Ctps.
(4) CTP <=> CDP. ATP + CDP <=> ADP + CTP (R00570, EC 2.7.4.6). Catalysed by nucleoside-diphosphate kinase: 122565663, awd, nmdyn-D7.

Reaction sequence 3
(1) ADP => dADP. dADP + Thioredoxin disulfide + H2O <=> Thioredoxin + ADP (R02017, EC 1.17.4.1). Catalysed by ribonucleoside-diphosphate reductase subunit M1: RnrL (122568218); ribonucleoside-diphosphate reductase subunit M2: RnrS (122575791).
(2) dADP => dATP. ATP + dADP <=> ADP + dATP (R01137, EC 2.7.4.6). Catalysed by nucleoside-diphosphate kinase: 122565663, awd, nmdyn-D7.
(3) New starting compound: GDP => dGDP. dGDP + Thioredoxin disulfide + H2O <=> GDP + Thioredoxin (R02019, EC 1.17.4.1). Catalysed by ribonucleoside-diphosphate reductase subunit M1: RnrL; ribonucleoside-diphosphate reductase subunit M2: RnrS.
(4) dGDP => dGTP. ATP + dGDP <=> ADP + dGTP (R01857, EC 2.7.4.6). Catalysed by nucleoside-diphosphate kinase: 122565663, awd, nmdyn-D7.
(5) New starting compound: CDP => dCDP. dCDP + Thioredoxin disulfide + H2O <=> Thioredoxin + CDP (R02024, EC 1.17.4.1). Catalysed by ribonucleoside-diphosphate reductase subunit M1: RnrL; ribonucleoside-diphosphate reductase subunit M2: RnrS.
(6) dCDP <=> dCTP. ATP + dCDP <=> ADP + dCTP (R02326, EC 2.7.4.6). Catalysed by nucleoside-diphosphate kinase: 122565663, awd, nmdyn-D7.
(7) New starting compound: UDP => dUDP. dUDP + Thioredoxin disulfide + H2O <=> Thioredoxin + UDP (R02018, EC 1.17.4.1). Catalysed by ribonucleoside-diphosphate reductase subunit M1: RnrL; ribonucleoside-diphosphate reductase subunit M2: RnrS.
(8) dUDP <=> dUTP. ATP + dUDP <=> ADP + dUTP (R02331, EC 2.7.4.6). Catalysed by nucleoside-diphosphate kinase: 122565663, awd, nmdyn-D7.

Reaction sequence 4
(1) L-Glutamine => Carbamoyl phosphate. 2 ATP + L-Glutamine + HCO3- + H2O <=> 2 ADP + Orthophosphate + L-Glutamate + Carbamoyl phosphate (R00575, EC 6.3.5.5). Catalysed by carbamoyl-phosphate synthase / aspartate carbamoyltransferase / dihydroorotase: rudimentary (122574071).
(2) Carbamoyl phosphate => N-Carbamoyl-L-aspartate. Carbamoyl phosphate + L-Aspartate <=> Orthophosphate + N-Carbamoyl-L-aspartate (R01397, EC 2.1.3.2). Catalysed by carbamoyl-phosphate synthase / aspartate carbamoyltransferase / dihydroorotase: rudimentary.
(3) N-Carbamoyl-L-aspartate <=> (S)-Dihydroorotate. (S)-Dihydroorotate + H2O <=> N-Carbamoyl-L-aspartate (R01993, EC 3.5.2.3). Catalysed by carbamoyl-phosphate synthase / aspartate carbamoyltransferase / dihydroorotase: rudimentary.
(4) (S)-Dihydroorotate <=> Orotate. (S)-Dihydroorotate + Quinone <=> Orotate + Hydroquinone (R01868, EC 1.3.5.2). Catalysed by dihydroorotate dehydrogenase: Dhod (122575733).
(5) Orotate + 5-Phospho-alpha-D-ribose 1-diphosphate <=> Orotidine 5'-phosphate. Orotidine 5'-phosphate + Diphosphate <=> Orotate + 5-Phospho-alpha-D-ribose 1-diphosphate (R01870, EC 2.4.2.10). Catalysed by uridine monophosphate synthetase: r-l (122575260).
(6) Orotidine 5'-phosphate => UMP. Orotidine 5'-phosphate <=> UMP + CO2 (R00965, EC 4.1.1.23). Catalysed by uridine monophosphate synthetase: r-l.

Reaction sequence 5 (genes listed for only part of it)
(1) UDP => dUDP. Reaction R02018 (RnrL, RnrS), as in step 7 of reaction sequence 3.
(2) dUDP <=> dUTP. Reaction R02331 (122565663, awd, nmdyn-D7), as in step 8 of reaction sequence 3.
(3) dUTP => dUMP. Reaction R02100. No gene is listed for this step.
(4) dUMP => dTMP. dUMP + 5,10-Methylenetetrahydrofolate <=> Dihydrofolate + dTMP (R02101, EC 2.1.1.45). Catalysed by thymidylate synthase: Ts (122576506).
(5) dTMP => dTDP. ATP + dTMP <=> ADP + dTDP (R02094, EC 2.7.4.9). Catalysed by dTMP kinase: 122565738.
(6) dTDP <=> dTTP. ATP + dTDP <=> ADP + dTTP (R02093, EC 2.7.4.6). Catalysed by nucleoside-diphosphate kinase: 122565663, awd, nmdyn-D7.

Further reactions
UMP => Uridine. UMP + H2O <=> Uridine + Orthophosphate (R00963, EC 3.1.3.5). Catalysed by 5'-nucleotidase: Nt5b (122575627); 5'-nucleotidase: 122574608.
Uridine => UMP. ATP + Uridine <=> ADP + UMP (R00964, EC 2.7.1.48). Catalysed by uridine kinase: Uck (122565597), l(2)k01209 (122571631).
Uracil <=> Pseudouridine 5'-phosphate. Uracil + D-Ribose 5-phosphate <=> Pseudouridine 5'-phosphate + H2O (R01055, EC 4.2.1.70). Catalysed by pseudouridylate synthase / pseudouridine kinase: 122572122.
Uridine => UMP. UTP + Uridine <=> UDP + UMP (R00967). Catalysed by uridine kinase: Uck, l(2)k01209.
Uridine => UMP. GTP + Uridine <=> GDP + UMP (R00968, EC 2.7.1.48). Catalysed by uridine kinase: Uck, l(2)k01209.
Uridine => UMP. ITP + Uridine <=> IDP + UMP (R00970). Catalysed by uridine kinase: Uck, l(2)k01209.
Uridine <=> Uracil. Uridine + Orthophosphate <=> Uracil + alpha-D-Ribose 1-phosphate (R01876, EC 2.4.2.3). Catalysed by uridine phosphorylase: 122572030.
Uridine => UMP. dGTP + Uridine <=> dGDP + UMP (R01880). Catalysed by uridine kinase: Uck, l(2)k01209.
Uridine => UMP. dTTP + Uridine <=> dTDP + UMP (R02097). Catalysed by uridine kinase: Uck, l(2)k01209.
Uridine => UMP. dCTP + Uridine <=> dCDP + UMP (R02327). Catalysed by uridine kinase: Uck, l(2)k01209.
Uridine => UMP. dUTP + Uridine <=> dUDP + UMP (R02332). Catalysed by uridine kinase: Uck, l(2)k01209.
UDP => UMP. UDP + H2O <=> UMP + Orthophosphate (R00155, EC 3.6.1.6). Catalysed by ectonucleoside triphosphate diphosphohydrolase 5/6: NTPase (122576794); soluble calcium-activated nucleotidase 1: 122573263.
dUMP => dUDP. ATP + dUMP <=> ADP + dUDP (R02098, EC 2.7.4.9). Catalysed by dTMP kinase: 122565738.
dUMP => Deoxyuridine. dUMP + H2O <=> Deoxyuridine + Orthophosphate (R02102, EC 3.1.3.5, 3.1.3.89). Catalysed by 5'-nucleotidase: Nt5b; 5'-deoxynucleotidase: 122571174; 5'-nucleotidase: 122574608.
Deoxyuridine => dUMP. ATP + Deoxyuridine <=> ADP + dUMP (R02099, EC 2.7.1.145). Catalysed by deoxynucleoside kinase: dnk (122567739).
Deoxyuridine <=> Uracil. Deoxyuridine + Orthophosphate <=> Uracil + 2-Deoxy-D-ribose 1-phosphate (R02484, EC 2.4.2.3). Catalysed by uridine phosphorylase: 122572030.
dTMP => Thymidine. dTMP + H2O <=> Thymidine + Orthophosphate (R01569, EC 3.1.3.5, 3.1.3.89). Catalysed by 5'-nucleotidase: Nt5b; 5'-deoxynucleotidase: 122571174; 5'-nucleotidase: 122574608.
Thymidine => dTMP. ATP + Thymidine <=> ADP + dTMP (R01567, EC 2.7.1.145). Catalysed by deoxynucleoside kinase: dnk.
Cytidine => CMP. ATP + Cytidine <=> ADP + CMP (R00513, EC 2.7.1.48). Catalysed by uridine kinase: Uck, l(2)k01209.
CMP => Cytidine. CMP + H2O <=> Cytidine + Orthophosphate (R00511, EC 3.1.3.5, 3.1.3.91). Catalysed by 5'-nucleotidase: Nt5b; 5'-nucleotidase: 122574608; 7-methylguanosine nucleotidase: cN-IIIB (122567845).
Cytidine => CMP. UTP + Cytidine <=> UDP + CMP (R00516). Catalysed by uridine kinase: Uck, l(2)k01209.
CMP <=> CDP. ATP + CMP <=> ADP + CDP (R00512, EC 2.7.4.14). Catalysed by UMP-CMP kinase: Dak1.
dCMP => dUMP. dCMP + H2O <=> dUMP + Ammonia (R01663, EC 3.5.4.12). Catalysed by dCMP deaminase: 122568818.
dCMP => Deoxycytidine. dCMP + H2O <=> Deoxycytidine + Orthophosphate (R01664, EC 3.1.3.5, 3.1.3.89). Catalysed by 5'-nucleotidase: Nt5b; 5'-deoxynucleotidase: 122571174; 5'-nucleotidase: 122574608.
Deoxycytidine => dCMP. ATP + Deoxycytidine <=> ADP + dCMP (R01666, EC 2.7.1.145). Catalysed by deoxynucleoside kinase: dnk.
dCMP <=> dCDP. ATP + dCMP <=> ADP + dCDP (R01665, EC 2.7.4.14). Catalysed by UMP-CMP kinase: Dak1.
2'-Deoxy-5-hydroxymethylcytidine-5'-diphosphate => 2'-Deoxy-5-hydroxymethylcytidine-5'-triphosphate. 2'-Deoxy-5-hydroxymethylcytidine-5'-diphosphate + ATP <=> 2'-Deoxy-5-hydroxymethylcytidine-5'-triphosphate + ADP (R00139, EC 2.7.4.6). Catalysed by nucleoside-diphosphate kinase: 122565663, awd, nmdyn-D7.
Deoxycytidine => Deoxyuridine. Deoxycytidine + H2O <=> Deoxyuridine + Ammonia (R02485, EC 3.5.4.5). Catalysed by cytidine deaminase: 122572581.
Cytidine => CMP. GTP + Cytidine <=> GDP + CMP (R00517, EC 2.7.1.48). Catalysed by uridine kinase: Uck, l(2)k01209.
Cytidine => CMP. dATP + Cytidine <=> dADP + CMP (R01548). Catalysed by uridine kinase: Uck, l(2)k01209.
Cytidine => Uridine. Cytidine + H2O <=> Uridine + Ammonia (R01878, EC 3.5.4.5). Catalysed by cytidine deaminase: 122572581.
Cytidine => CMP. dGTP + Cytidine <=> dGDP + CMP (R02091). Catalysed by uridine kinase: Uck, l(2)k01209.
Cytidine => CMP. dCTP + Cytidine <=> dCDP + CMP (R02371). Catalysed by uridine kinase: Uck, l(2)k01209.
Cytidine => CMP. dUTP + Cytidine <=> dUDP + CMP (R02372). Catalysed by uridine kinase: Uck, l(2)k01209.
P1,P4-Bis(5'-uridyl) tetraphosphate => UTP. P1,P4-Bis(5'-uridyl) tetraphosphate + H2O <=> UTP + UMP (R00969, EC 3.6.1.17). Catalysed by bis(5'-nucleosidyl)-tetraphosphatase: Apf (122567814).
Pseudouridine => Pseudouridine 5'-phosphate. ATP + Pseudouridine <=> ADP + Pseudouridine 5'-phosphate (R03315, EC 2.7.1.83). Catalysed by pseudouridylate synthase / pseudouridine kinase: 122572122.

Name of this pathway: Pyrimidine metabolism - Bombus pyrosoma
KEGG pathway bpyo00240
Class: Metabolism > Nucleotide metabolism

Modules complete in this genome
Pyrimidine degradation, uracil => beta-alanine, thymine => 3-aminoisobutanoate (M00046)
Pyrimidine ribonucleotide biosynthesis, UMP => UDP/UTP,CDP/CTP (M00052)
Deoxyribonucleotide biosynthesis, ADP/GDP/CDP/UDP => dATP/dGTP/dCTP/dUTP (M00053)
